A KEGG organism pathway
Organism: Vibrio ostreae (Prokaryotes > Bacteria > other Gammaproteobacteria > Vibrio)
Projected from a reference pathway through KEGG orthologs, so not all of it need apply to this organism.
Only part of this genome's gene assignments is listed here.

[Reactions]
L-Methionine => S-Adenosyl-L-methionine. Orthophosphate + Diphosphate + S-Adenosyl-L-methionine <=> ATP + L-Methionine + H2O (R00177, EC 2.5.1.6). Catalysed by S-adenosylmethionine synthetase: metK (KNV97_16635).
cis-beta-D-Glucosyl-2-hydroxycinnamate => cis-2-Hydroxycinnamate. cis-beta-D-Glucosyl-2-hydroxycinnamate + H2O <=> cis-2-Hydroxycinnamate + D-Glucose (R04998, EC 3.2.1.21). Catalysed by beta-glucosidase: KNV97_00675.
3-Dehydroshikimate => 3,5-Dehydroshikimate. 3-Dehydroshikimate + NADP+ <=> 3,5-Dehydroshikimate + NADPH + H+ (R12885, EC 1.1.1.25). Catalysed by shikimate dehydrogenase: aroE (KNV97_18440).

Name of this pathway: Biosynthesis of various plant secondary metabolites - Vibrio ostreae
KEGG pathway vos00999
Class: Metabolism > Biosynthesis of other secondary metabolites
